Amino sugar and nucleotide sugar metabolism - Kushneria marisflavi
KEGG pathway kma00520
Organism: Kushneria marisflavi (Prokaryotes > Bacteria > other Gammaproteobacteria > Kushneria)
Projected from a reference pathway through KEGG orthologs, so not all of it need apply to this organism.
Class: Metabolism > Glycan biosynthesis and metabolism

## UDP-MurNAc biosynthesis, Fru-6P => UDP-MurNAc (module M00995, complete in this genome)
(1) D-Fructose 6-phosphate => D-Glucosamine 6-phosphate. L-Glutamine + D-Fructose 6-phosphate <=> L-Glutamate + D-Glucosamine 6-phosphate (R00768, EC 2.6.1.16). Catalysed by glutamine---fructose-6-phosphate transaminase (isomerizing): B9H00_02065, B9H00_09465.
(2) D-Glucosamine 6-phosphate <=> alpha-D-Glucosamine 1-phosphate. alpha-D-Glucosamine 1-phosphate <=> D-Glucosamine 6-phosphate (R02060, EC 5.4.2.10). Catalysed by phosphoglucosamine mutase: B9H00_11210.
(3) alpha-D-Glucosamine 1-phosphate => N-Acetyl-alpha-D-glucosamine 1-phosphate. Acetyl-CoA + alpha-D-Glucosamine 1-phosphate <=> CoA + N-Acetyl-alpha-D-glucosamine 1-phosphate (R05332, EC 2.3.1.157). Catalysed by bifunctional UDP-N-acetylglucosamine pyrophosphorylase / glucosamine-1-phosphate N-acetyltransferase: B9H00_09475.
(4) N-Acetyl-alpha-D-glucosamine 1-phosphate => UDP-N-acetyl-alpha-D-glucosamine. UTP + N-Acetyl-alpha-D-glucosamine 1-phosphate <=> Diphosphate + UDP-N-acetyl-alpha-D-glucosamine (R00416, EC 2.7.7.23). Catalysed by bifunctional UDP-N-acetylglucosamine pyrophosphorylase / glucosamine-1-phosphate N-acetyltransferase: B9H00_09475.
(5) UDP-N-acetyl-alpha-D-glucosamine => UDP-N-acetyl-3-(1-carboxyvinyl)-D-glucosamine. Phosphoenolpyruvate + UDP-N-acetyl-alpha-D-glucosamine <=> UDP-N-acetyl-3-(1-carboxyvinyl)-D-glucosamine + Orthophosphate (R00660, EC 2.5.1.7). Catalysed by UDP-N-acetylglucosamine 1-carboxyvinyltransferase: B9H00_15350.
(6) UDP-N-acetyl-3-(1-carboxyvinyl)-D-glucosamine => UDP-N-acetylmuramate. UDP-N-acetylmuramate + NAD+ <=> UDP-N-acetyl-3-(1-carboxyvinyl)-D-glucosamine + NADH + H+ (R03191, EC 1.3.1.98). Catalysed by UDP-N-acetylmuramate dehydrogenase: B9H00_01035. Alternatively: UDP-N-acetylmuramate + NADP+ <=> UDP-N-acetyl-3-(1-carboxyvinyl)-D-glucosamine + NADPH + H+ (R03192, EC 1.3.1.98). Catalysed by UDP-N-acetylmuramate dehydrogenase: B9H00_01035.

## UDP-MurNAc biosynthesis, anhMurNAc => UDP-MurNAc (module M00996, complete in this genome)
(1) 1,6-Anhydro-N-acetyl-beta-muramate => N-Acetylmuramic acid 6-phosphate. ATP + 1,6-Anhydro-N-acetyl-beta-muramate + H2O <=> ADP + N-Acetylmuramic acid 6-phosphate (R12755, EC 2.7.1.170). Catalysed by anhydro-N-acetylmuramic acid kinase: B9H00_11345.
(2) N-Acetylmuramic acid 6-phosphate => N-Acetylmuramate. N-Acetylmuramic acid 6-phosphate + H2O <=> N-Acetylmuramate + Orthophosphate (R11785, EC 3.1.3.105). Catalysed by N-acetyl-D-muramate 6-phosphate phosphatase: B9H00_00175.
(3) N-Acetylmuramate => N-Acetylmuramic acid alpha-1-phosphate. N-Acetylmuramate + ATP <=> N-Acetylmuramic acid alpha-1-phosphate + ADP (R11024, EC 2.7.1.221). Catalysed by N-acetylmuramate 1-kinase: B9H00_02920.
(4) N-Acetylmuramic acid alpha-1-phosphate => UDP-N-acetylmuramate. N-Acetylmuramic acid alpha-1-phosphate + UTP <=> UDP-N-acetylmuramate + Diphosphate (R11025, EC 2.7.7.99). Catalysed by N-acetyl-alpha-D-muramate 1-phosphate uridylyltransferase: B9H00_02925.

## UDP-Glc biosynthesis, Glc => UDP-Glc (module M00549, complete in this genome)
(1) alpha-D-Glucose => alpha-D-Glucose 6-phosphate. ATP + alpha-D-Glucose <=> ADP + alpha-D-Glucose 6-phosphate (R01786, EC 2.7.1.2). Catalysed by glucokinase: B9H00_13070.
(2) alpha-D-Glucose 6-phosphate <=> D-Glucose 1-phosphate. D-Glucose 1-phosphate <=> alpha-D-Glucose 6-phosphate (R00959, EC 5.4.2.2). Catalysed by phosphoglucomutase: B9H00_09680; phosphomannomutase / phosphoglucomutase: B9H00_12310.
(3) D-Glucose 1-phosphate <=> UDP-glucose. UTP + D-Glucose 1-phosphate <=> Diphosphate + UDP-glucose (R00289, EC 2.7.7.9). Catalysed by UTP--glucose-1-phosphate uridylyltransferase: B9H00_00185.

## UDP-GlcA/GalA biosynthesis, UDP-Glc => UDP-GlcA => UDP-GalA (module M00999, complete in this genome)
(1) UDP-glucose => UDP-glucuronate. UDP-glucose + H2O + 2 NAD+ <=> UDP-glucuronate + 2 NADH + 2 H+ (R00286, EC 1.1.1.22). Catalysed by UDPglucose 6-dehydrogenase: B9H00_10110, B9H00_00190.
(2) UDP-glucuronate <=> UDP-D-galacturonate (R01385, EC 5.1.3.6). Catalysed by UDP-glucuronate 4-epimerase: B9H00_06235.

## Further reactions
D-Mannose 6-phosphate <=> D-Mannose 1-phosphate (R01818, EC 5.4.2.8). Catalysed by phosphomannomutase / phosphoglucomutase: B9H00_12310.
UDP-glucose <=> UDP-alpha-D-galactose (R00291, EC 5.1.3.2). Catalysed by UDP-glucose 4-epimerase: B9H00_16540.
N-Acetyl-D-glucosamine 6-phosphate => D-Glucosamine 6-phosphate. N-Acetyl-D-glucosamine 6-phosphate + H2O <=> D-Glucosamine 6-phosphate + Acetate (R02059, EC 3.5.1.25). Catalysed by N-acetylglucosamine-6-phosphate deacetylase: B9H00_02070.
N-Acetyl-D-glucosamine => N-Acetyl-D-glucosamine 6-phosphate. Protein N(pi)-phospho-L-histidine + N-Acetyl-D-glucosamine <=> Protein histidine + N-Acetyl-D-glucosamine 6-phosphate (R05199, EC 2.7.1.193). Catalysed by N-acetylglucosamine PTS system EIICBA or EIICB component: B9H00_02055.
N-Acetyl-D-glucosamine => N-Acetyl-alpha-D-glucosamine 1-phosphate. N-Acetyl-D-glucosamine + ATP <=> N-Acetyl-alpha-D-glucosamine 1-phosphate + ADP (R08968, EC 2.7.1.162, 2.7.1.-). Catalysed by N-acetylmuramate 1-kinase: B9H00_02920.
D-Glucosamine => D-Glucosamine 6-phosphate. ATP + D-Glucosamine <=> ADP + D-Glucosamine 6-phosphate (R01961, EC 2.7.1.8). Catalysed by glucosamine kinase: B9H00_02050.
Chitobiose => N-Acetyl-D-glucosamine. Chitobiose + H2O <=> 2 N-Acetyl-D-glucosamine (R00022, EC 3.2.1.52). Catalysed by beta-N-acetylhexosaminidase: B9H00_01170.
alpha-D-Glucose 6-phosphate <=> beta-D-Fructose 6-phosphate (R02740, EC 5.3.1.9). Catalysed by glucose-6-phosphate isomerase: B9H00_14015.
alpha-D-Glucose 6-phosphate <=> D-Fructose 6-phosphate (R13199, EC 5.3.1.9). Catalysed by glucose-6-phosphate isomerase: B9H00_14015.
D-Fructose => D-Fructose 6-phosphate. ATP + D-Fructose <=> ADP + D-Fructose 6-phosphate (R00760, EC 2.7.1.4). Catalysed by fructokinase: B9H00_04535.

## Other genes on the map
B9H00_12555: hypothetical protein [K00523; EC 1.17.1.1]

## Modules complete in this genome
UDP-Glc biosynthesis, Glc => UDP-Glc (M00549)
UDP-GlcNAc biosynthesis, prokaryotes, Fru-6P => UDP-GlcNAc (M00909)
UDP-MurNAc biosynthesis, Fru-6P => UDP-MurNAc (M00995)
UDP-GlcA/GalA biosynthesis, UDP-Glc => UDP-GlcA => UDP-GalA (M00999)
UDP-MurNAc biosynthesis, anhMurNAc => UDP-MurNAc (M00996)
